Pathway: Tyrosine metabolism - Sphingomonas panacisoli
KEGG pathway spai00350
Organism: Sphingomonas panacisoli (Prokaryotes > Bacteria > Alphaproteobacteria > Sphingomonas)
Genes are placed on KEGG's reference pathway by orthology. The organism may not use every step.
Only part of this genome's gene assignments is listed here.
Class: Metabolism > Amino acid metabolism

Tyrosine degradation, tyrosine => homogentisate (module M00044, partly present):
Step 1: L-Tyrosine <=> 3-(4-Hydroxyphenyl)pyruvate. L-Tyrosine + 2-Oxoglutarate <=> 3-(4-Hydroxyphenyl)pyruvate + L-Glutamate (R00734, EC 2.6.1.1, 2.6.1.9). Catalysed by aspartate aminotransferase: FPZ24_00415; histidinol-phosphate aminotransferase: FPZ24_14365.
Step 2: 3-(4-Hydroxyphenyl)pyruvate => Homogentisate. 3-(4-Hydroxyphenyl)pyruvate + Oxygen <=> Homogentisate + CO2 (R02521, EC 1.13.11.27). Catalysed by 4-hydroxyphenylpyruvate dioxygenase: hppD (FPZ24_09970).
Step 3: Homogentisate => 4-Maleylacetoacetate. Homogentisate + Oxygen <=> 4-Maleylacetoacetate (R02519, EC 1.13.11.5). Catalysed by homogentisate 1,2-dioxygenase: FPZ24_09975.
Step 4: 4-Maleylacetoacetate => 4-Fumarylacetoacetate. Reaction R03181.
Step 5: 4-Fumarylacetoacetate => Acetoacetate + Fumarate. Acetoacetate + Fumarate <=> 4-Fumarylacetoacetate + H2O (R01364, EC 3.7.1.2). Catalysed by fumarylacetoacetate (FAA) hydrolase: FPZ24_00185.

Further reactions:
* Tyramine => 4-Hydroxyphenylacetaldehyde. Tyramine + H2O + Oxygen <=> 4-Hydroxyphenylacetaldehyde + Ammonia + Hydrogen peroxide (R02382, EC 1.4.3.4). Catalysed by monoamine oxidase: FPZ24_14360.
* Succinate semialdehyde => Succinate. Succinate semialdehyde + NAD+ + H2O <=> Succinate + NADH + H+ (R00713, EC 1.2.1.16). Catalysed by succinate-semialdehyde dehydrogenase / glutarate-semialdehyde dehydrogenase: FPZ24_03045.
* Succinate semialdehyde => Succinate. Succinate semialdehyde + NADP+ + H2O <=> Succinate + NADPH + H+ (R00714, EC 1.2.1.16, 1.2.1.79). Catalysed by succinate-semialdehyde dehydrogenase / glutarate-semialdehyde dehydrogenase: FPZ24_03045.
* Dopamine => 3,4-Dihydroxyphenylacetaldehyde. Dopamine + H2O + Oxygen <=> 3,4-Dihydroxyphenylacetaldehyde + Ammonia + Hydrogen peroxide (R04300, EC 1.4.3.4). Catalysed by monoamine oxidase: FPZ24_14360.
* 3-Methoxytyramine => 3-Methoxy-4-hydroxyphenylacetaldehyde. 3-Methoxytyramine + H2O + Oxygen <=> 3-Methoxy-4-hydroxyphenylacetaldehyde + Hydrogen peroxide + Ammonia (R04890, EC 1.4.3.4). Catalysed by monoamine oxidase: FPZ24_14360.
* L-Noradrenaline => 3,4-Dihydroxymandelaldehyde. L-Noradrenaline + H2O + Oxygen <=> 3,4-Dihydroxymandelaldehyde + Ammonia + Hydrogen peroxide (R02532, EC 1.4.3.4). Catalysed by monoamine oxidase: FPZ24_14360.
* L-Normetanephrine => 3-Methoxy-4-hydroxyphenylglycolaldehyde. L-Normetanephrine + H2O + Oxygen <=> 3-Methoxy-4-hydroxyphenylglycolaldehyde + Ammonia + Hydrogen peroxide (R04893, EC 1.4.3.4). Catalysed by monoamine oxidase: FPZ24_14360.
* L-Adrenaline => 3,4-Dihydroxymandelaldehyde. L-Adrenaline + H2O + Oxygen <=> 3,4-Dihydroxymandelaldehyde + Methylamine + Hydrogen peroxide (R02919, EC 1.4.3.4). Catalysed by monoamine oxidase: FPZ24_14360.
* L-Metanephrine => 3-Methoxy-4-hydroxyphenylglycolaldehyde. L-Metanephrine + H2O + Oxygen <=> 3-Methoxy-4-hydroxyphenylglycolaldehyde + Hydrogen peroxide + Methylamine (R04894, EC 1.4.3.4). Catalysed by monoamine oxidase: FPZ24_14360.
* 3,4-Dihydroxyphenylethyleneglycol <=> 3,4-Dihydroxymandelaldehyde. 3,4-Dihydroxyphenylethyleneglycol + NAD+ <=> 3,4-Dihydroxymandelaldehyde + NADH + H+ (R04880, EC 1.1.1.1). Catalysed by S-(hydroxymethyl)glutathione dehydrogenase / alcohol dehydrogenase: FPZ24_06445, FPZ24_07640.
